Pathway: Pyruvate metabolism - Christiangramia fulva
KEGG pathway grs00620
Organism: Christiangramia fulva (Prokaryotes > Bacteria > Bacteroidota > Christiangramia)
Genes are placed on KEGG's reference pathway by orthology. The organism may not use every step.
Class: Metabolism > Carbohydrate metabolism

[Pyruvate oxidation, pyruvate => acetyl-CoA (module M00307, complete in this genome)]
1. Pyruvate + Thiamin diphosphate => 2-(alpha-Hydroxyethyl)thiamine diphosphate. Pyruvate + Thiamin diphosphate <=> 2-(alpha-Hydroxyethyl)thiamine diphosphate + CO2 (R00014, EC 1.2.4.1). Catalysed by pyruvate dehydrogenase E1 component subunit alpha: pdhA (C7S20_02335); pyruvate dehydrogenase E1 component subunit beta: C7S20_09380; pyruvate dehydrogenase E1 component: aceE (C7S20_03385).
2. 2-(alpha-Hydroxyethyl)thiamine diphosphate + Enzyme N6-(lipoyl)lysine <=> [Dihydrolipoyllysine-residue acetyltransferase] S-acetyldihydrolipoyllysine + Thiamin diphosphate (R03270, EC 1.2.4.1). Catalysed by pyruvate dehydrogenase E1 component subunit alpha: pdhA; pyruvate dehydrogenase E1 component subunit beta: C7S20_09380; pyruvate dehydrogenase E1 component: aceE.
3. [Dihydrolipoyllysine-residue acetyltransferase] S-acetyldihydrolipoyllysine <=> Acetyl-CoA + Enzyme N6-(dihydrolipoyl)lysine. Acetyl-CoA + Enzyme N6-(dihydrolipoyl)lysine <=> CoA + [Dihydrolipoyllysine-residue acetyltransferase] S-acetyldihydrolipoyllysine (R02569, EC 2.3.1.12). Catalysed by pyruvate dehydrogenase E2 component (dihydrolipoyllysine-residue acetyltransferase): C7S20_03390, C7S20_02330.
Alternative to steps 1-3: Pyruvate => Acetyl-CoA. Pyruvate + CoA + NAD+ <=> Acetyl-CoA + CO2 + NADH + H+ (R00209, EC 1.2.1.104). Catalysed by pyruvate dehydrogenase E1 component subunit alpha: pdhA; pyruvate dehydrogenase E1 component subunit beta: C7S20_09380; pyruvate dehydrogenase E1 component: aceE; dihydrolipoyl dehydrogenase: lpdA (C7S20_03395), lpdA (C7S20_18100), lpdA (C7S20_16430); pyruvate dehydrogenase E2 component (dihydrolipoyllysine-residue acetyltransferase): C7S20_03390, C7S20_02330. Alternatively: 2 Reduced ferredoxin + Acetyl-CoA + CO2 + 2 H+ <=> 2 Oxidized ferredoxin + Pyruvate + CoA (R01196, EC 1.2.7.1, 1.2.7.11). Catalysed by 2-oxoglutarate/2-oxoacid ferredoxin oxidoreductase subunit alpha: C7S20_03470; 2-oxoglutarate/2-oxoacid ferredoxin oxidoreductase subunit beta: C7S20_03475; pyruvate-ferredoxin/flavodoxin oxidoreductase: nifJ (C7S20_03460). Alternatively: Pyruvate + CoA + Oxidized flavodoxin <=> Acetyl-CoA + CO2 + Reduced flavodoxin (R10866, EC 1.2.8.1). Catalysed by pyruvate-ferredoxin/flavodoxin oxidoreductase: nifJ.
4. Enzyme N6-(dihydrolipoyl)lysine <=> Enzyme N6-(lipoyl)lysine. Enzyme N6-(dihydrolipoyl)lysine + NAD+ <=> Enzyme N6-(lipoyl)lysine + NADH + H+ (R07618, EC 1.8.1.4). Catalysed by dihydrolipoyl dehydrogenase: lpdA.

[Phosphate acetyltransferase-acetate kinase pathway, acetyl-CoA => acetate (module M00579, complete in this genome)]
1. Acetyl-CoA <=> Acetyl phosphate. Acetyl-CoA + Orthophosphate <=> CoA + Acetyl phosphate (R00230, EC 2.3.1.8). Catalysed by phosphate acetyltransferase: C7S20_03605.
2. Acetyl phosphate <=> Acetate. ATP + Acetate <=> ADP + Acetyl phosphate (R00315, EC 2.7.2.1). Catalysed by acetate kinase: C7S20_03610.

[CAM (Crassulacean acid metabolism), dark (module M00168, complete in this genome)]
1. Phosphoenolpyruvate + CO2 => Oxaloacetate. Orthophosphate + Oxaloacetate <=> H2O + Phosphoenolpyruvate + CO2 (R00345, EC 4.1.1.31). Catalysed by phosphoenolpyruvate carboxylase: C7S20_13930.
2. Oxaloacetate <=> (S)-Malate. (S)-Malate + NAD+ <=> Oxaloacetate + NADH + H+ (R00342, EC 1.1.1.37). Catalysed by malate dehydrogenase: mdh (C7S20_01690).

[Further reactions]
(S)-Malate <=> Pyruvate + CO2. (S)-Malate + NADP+ <=> Pyruvate + CO2 + NADPH + H+ (R00216, EC 1.1.1.40). Catalysed by malate dehydrogenase (oxaloacetate-decarboxylating)(NADP+): C7S20_08560.
Pyruvate <=> Phosphoenolpyruvate. ATP + Pyruvate + H2O <=> AMP + Phosphoenolpyruvate + Orthophosphate (R00199, EC 2.7.9.2). Catalysed by pyruvate, water dikinase: C7S20_07380.
Phosphoenolpyruvate => Pyruvate. ATP + Pyruvate <=> ADP + Phosphoenolpyruvate (R00200, EC 2.7.1.40). Catalysed by pyruvate kinase: pyk (C7S20_05150).
Acetate <=> Acetyl adenylate. ATP + Acetate <=> Diphosphate + Acetyl adenylate (R00316, EC 6.2.1.1). Catalysed by acetyl-CoA synthetase: acs (C7S20_18810), acs (C7S20_16635).
Acetyl adenylate <=> Acetyl-CoA. Acetyl adenylate + CoA <=> AMP + Acetyl-CoA (R00236, EC 6.2.1.1). Catalysed by acetyl-CoA synthetase: acs.
Acetyl-CoA => Acetoacetyl-CoA. 2 Acetyl-CoA <=> CoA + Acetoacetyl-CoA (R00238, EC 2.3.1.9). Catalysed by acetyl-CoA C-acetyltransferase: C7S20_14025.
Pyruvate => Acetate. Pyruvate + Ubiquinone + H2O <=> Acetate + Ubiquinol + CO2 (R03145, EC 1.2.5.1). Catalysed by pyruvate dehydrogenase (quinone): C7S20_15895, C7S20_07265.
Acetyl-CoA => Malonyl-CoA. ATP + Acetyl-CoA + HCO3- <=> ADP + Orthophosphate + Malonyl-CoA (R00742, EC 6.4.1.2). Catalysed by acetyl-CoA carboxylase, biotin carboxylase subunit: accC (C7S20_05365); acetyl-CoA carboxylase carboxyl transferase subunit alpha: C7S20_00750; acetyl-CoA carboxylase carboxyl transferase subunit beta: C7S20_09765; acetyl-CoA carboxylase biotin carboxyl carrier protein: C7S20_05370.
Acetyl-CoA => alpha-Isopropylmalate. alpha-Isopropylmalate + CoA <=> Acetyl-CoA + 3-Methyl-2-oxobutanoic acid + H2O (R01213, EC 2.3.3.13). Catalysed by 2-isopropylmalate synthase: C7S20_17780.
(R)-Lactate <=> Pyruvate. (R)-Lactate + NAD+ <=> Pyruvate + NADH + H+ (R00704, EC 1.1.1.28). Catalysed by D-lactate dehydrogenase: C7S20_07660.
Oxaloacetate <=> Phosphoenolpyruvate. ATP + Oxaloacetate <=> ADP + Phosphoenolpyruvate + CO2 (R00341, EC 4.1.1.49). Catalysed by phosphoenolpyruvate carboxykinase (ATP): pckA (C7S20_08070).
Phosphoenolpyruvate => Pyruvate. Nucleoside triphosphate + Pyruvate <=> NDP + Phosphoenolpyruvate (R02320, EC 2.7.1.40). Catalysed by pyruvate kinase: pyk.
(S)-Malate <=> Fumarate. (S)-Malate <=> Fumarate + H2O (R01082, EC 4.2.1.2). Catalysed by fumarate hydratase, class II: fumC (C7S20_13320).
(S)-Malate <=> Oxaloacetate. (S)-Malate + FAD <=> Oxaloacetate + FADH2 (R01257, EC 1.1.5.4). Catalysed by malate dehydrogenase (quinone): mqo (C7S20_11155).
Ethanol <=> Acetaldehyde. Ethanol + NADP+ <=> Acetaldehyde + NADPH + H+ (R00746, EC 1.1.1.2). Catalysed by alcohol dehydrogenase (NADP+): C7S20_16460; alcohol dehydrogenase (NADP+): C7S20_11945.
Ethanol <=> Acetaldehyde. Ethanol + NAD+ <=> Acetaldehyde + NADH + H+ (R00754, EC 1.1.1.1). Catalysed by alcohol dehydrogenase, propanol-preferring: C7S20_10030.
(R)-S-Lactoylglutathione => (R)-Lactate. (R)-S-Lactoylglutathione + H2O <=> Glutathione + (R)-Lactate (R01736, EC 3.1.2.6). Catalysed by hydroxyacylglutathione hydrolase: C7S20_12840.
(R)-Lactaldehyde <=> Methylglyoxal. (R)-Lactaldehyde + NAD+ <=> Methylglyoxal + NADH + H+ (R02527, EC 1.1.1.79). Catalysed by glyoxylate/hydroxypyruvate reductase: C7S20_09475.
Methylglyoxal <=> (S)-Lactaldehyde. (S)-Lactaldehyde + NADP+ <=> Methylglyoxal + NADPH + H+ (R02260, EC 1.1.1.283). Catalysed by methylglyoxal/glyoxal reductase: C7S20_12275.
(R)-S-Lactoylglutathione <=> Methylglyoxal. (R)-S-Lactoylglutathione <=> Glutathione + Methylglyoxal (R02530, EC 4.4.1.5). Catalysed by lactoylglutathione lyase: C7S20_03165.

[Compounds on the reference map, across all species]
Pyruvate; Acetyl-CoA; Acetate; Oxaloacetate; Succinate; Formate; Thiamin diphosphate; Phosphoenolpyruvate; Malonyl-CoA; Acetaldehyde; Fumarate; (S)-Malate; (S)-Lactate; Acetyl phosphate; (R)-Lactate; Acetoacetyl-CoA; (S)-Lactaldehyde; Ethanol; Methylglyoxal; (R)-Lactaldehyde; (R)-2-Hydroxybutane-1,2,4-tricarboxylate; (R)-2-Ethylmalate; alpha-Isopropylmalate; Acetylenedicarboxylate; (R)-S-Lactoylglutathione; 2-Hydroxyethylenedicarboxylate; 2-(alpha-Hydroxyethyl)thiamine diphosphate; Acetyl adenylate; 2-Propylmalate; Enzyme N6-(lipoyl)lysine; Enzyme N6-(dihydrolipoyl)lysine; [Dihydrolipoyllysine-residue acetyltransferase] S-acetyldihydrolipoyllysine

[Modules complete in this genome]
Phosphate acetyltransferase-acetate kinase pathway, acetyl-CoA => acetate (M00579)
CAM (Crassulacean acid metabolism), dark (M00168)
Pyruvate oxidation, pyruvate => acetyl-CoA (M00307)

[Related pathways]
Glycolysis / Gluconeogenesis; Citrate cycle (TCA cycle); Fatty acid biosynthesis; Alanine, aspartate and glutamate metabolism; Glycine, serine and threonine metabolism; Valine, leucine and isoleucine biosynthesis; Lysine biosynthesis; Glyoxylate and dicarboxylate metabolism; Propanoate metabolism; Butanoate metabolism; Nicotinate and nicotinamide metabolism
